One subsystem of EMBL GEMs Actinoalloteichus hymeniacidonis HPA177 T DSM 45092 T, a genome-scale metabolic model of Actinoalloteichus hymeniacidonis HPA177 T DSM 45092 T: 4 reactions and 7 genes.
The model file names no subsystems; reactions are grouped by the subsystem or pathway that their identifiers have in BiGG, VMH, KEGG or MetaCyc, so a group may be only a fragment of its pathway.

1. Methylglyoxal synthase, EC 4.2.3.3
   Dihydroxyacetone phosphate → Methylglyoxal + Phosphate  (cytosol)
   Genes: none (spontaneous)

2. Aldose reductase (methylglyoxal), EC 1.1.1.-
   H+ + Methylglyoxal + NADPH → Acetol + NADP+  (cytosol)
   Genes: WP_069846129.1 or WP_069846500.1 or WP_069846502.1 or WP_069850152.1 or WP_069850541.1

3. Lactoylglutathione lyase, EC 4.4.1.5
   Reduced glutathione + Methylglyoxal → (R)-S-Lactoylglutathione  (cytosol)
   Genes: WP_069849383.1

4. Hydroxyacylglutathione hydrolase, EC 3.1.2.6
   H2O + (R)-S-Lactoylglutathione → Reduced glutathione + H+ + D-Lactate  (cytosol)
   Genes: WP_069848481.1

Genes: WP_069846129.1, WP_069846500.1, WP_069846502.1, WP_069850152.1, WP_069850541.1, WP_069848481.1, WP_069849383.1

Subsystem: Methylglyoxal Metabolism